Chlorocyclohexane and chlorobenzene degradation - Citrobacter koseri
KEGG pathway cko00361
Organism: Citrobacter koseri (Prokaryotes > Bacteria > Enterobacteria > Citrobacter)
The steps and any description are KEGG's general ones. This genome's genes are matched to them by orthology.
Class: Metabolism > Xenobiotics biodegradation and metabolism

## Reactions
* 2,5-Dichloro-carboxymethylenebut-2-en-4-olide => 2,5-Dichloro-4-oxohex-2-enedioate. 2,5-Dichloro-carboxymethylenebut-2-en-4-olide + H2O <=> 2,5-Dichloro-4-oxohex-2-enedioate (R06835, EC 3.1.1.45). Catalysed by carboxymethylenebutenolidase: CKO_00172, CKO_04395.
* cis-2-Chloro-4-carboxymethylenebut-2-en-1,4-olide => 2-Chloromaleylacetate. cis-2-Chloro-4-carboxymethylenebut-2-en-1,4-olide + H2O <=> 2-Chloromaleylacetate (R05511, EC 3.1.1.45). Catalysed by carboxymethylenebutenolidase: CKO_00172, CKO_04395.
* trans-4-Carboxymethylenebut-2-en-4-olide => 2-Maleylacetate. trans-4-Carboxymethylenebut-2-en-4-olide + H2O <=> 2-Maleylacetate (R06838, EC 3.1.1.45). Catalysed by carboxymethylenebutenolidase: CKO_00172, CKO_04395.
* cis-4-Carboxymethylenebut-2-en-4-olide => 2-Maleylacetate. cis-4-Carboxymethylenebut-2-en-4-olide + H2O <=> 2-Maleylacetate (R03893, EC 3.1.1.45). Catalysed by carboxymethylenebutenolidase: CKO_00172, CKO_04395.
* Protoanemonin => cis-Acetylacrylate. Protoanemonin + H2O <=> cis-Acetylacrylate (R05510, EC 3.1.1.45). Catalysed by carboxymethylenebutenolidase: CKO_00172, CKO_04395.
* 2,3,5-Trichlorodienelactone => 2,3,5-Trichloromaleylacetate. 2,3,5-Trichlorodienelactone + H2O <=> 2,3,5-Trichloromaleylacetate (R09136, EC 3.1.1.45). Catalysed by carboxymethylenebutenolidase: CKO_00172, CKO_04395.
